L-serine biosynthesis II

Organism: Zea mays CML103
Source: MaizeGDB_E2P2_CML103 E2P2 pathway table (computationally predicted pathway/genome database)
The source copy stores no step order; order and directions below are inferred from shared metabolites.

Identifier: PWY-8011
Synonyms: glycerate–serine pathway
Pathway class: L-serine Biosynthesis
Linked pathways: 3-phospho-D-glycerate -> glycolysis IV (plant cytosol)
Expected taxonomic range: Viridiplantae
Expected taxonomic range: Viridiplantae
References: PMID 29593770, 10970181, 9177031, 21205613, 23098902, 13385257, 4315933

Summary (from the reference record of this pathway):
General Background L-serine biosynthesis is a major metabolic pathway in many organisms. Its end product, L-serine, is not only used in protein synthesis, but also as a precursor for the biosynthesis of glycine, cysteine, tryptophan, and phospholipids. In addition, it directly or indirectly serves as a source of one-carbon units for the biosynthesis of various compounds. Three different L-serine biosynthetic pathways operate in plants. The best studied pathway occurs in relation to photorespiration, where serine is formed from two molecules of glycine. Another pathway, which operates in plastids and forms 3-phosphooxypyruvate as an intermediate, is described in L-serine biosynthesis I. The third pathway, described here, is initiated in the cytosol and involves a (R)-glycerate intermediate. Sbout This Pathway The glycerate–serine pathway is initiated in the cytosol by the enzyme EC 3.1.3.38, 3-phosphoglycerate phosphatase (PGA phosphatase). This enzyme, which has been described in 1971 [PMID 10970181], has not been studied since and the gene encoding it is not known yet. The enzyme has a broad specificity, but 3-phospho-D-glycerate is its preferred substrate. It is confined to the cytosol and is active at low pH (optimum pH 5.9). Its activity was found high in a C4 plant (sorghum), where serine formation via the photorespiratory pathway is very limited due to a low or absent photorespiration. So far PGA phosphatase has only been reported from plants. The second step of the pathway is catalyzed by isoforms of glycerate dehydrogenase/hydroxypyruvate reductases (HPRs). Three isoforms of hydroxypyruvate reductase have been described in plants - a peroxisomal form (HPR1) [PMID 9177031], a cytosolic form (HPR2) [PMID 3548703, 3281657, 16667010, 2039466, 18952776], and a plastidal form (HPR3) [PMID 16666441, 21205613]. While the cytosolic isoform is the most relevant to this cytosolic pathway, it is not impossible that the pathway occurs under certain conditions also in the peroxisome or plastid [PMID 29593770]. Enzymes catalyzing the last step of the pathway, aminotransferases that form L-serine from hydroxypyruvate, exist in the peroxisome, cytosol and plastid [PMID 21205613]. The reaction can proceed with either L-alanine (EC 2.6.1.51, serine—pyruvate transaminase) or glycine (EC 2.6.1.45, serine—glyoxylate transaminase) as the amino group donor. The Arabidopsis enzyme AGT1, which is classified as EC 2.6.1.14, asparagine—oxo-acid transaminase, can transaminate hydroxypyruvate using L-alanine, L-asparagine, glycine and other amino acids [PMID 23098902]. While the first enzyme of the pathway has so far been described only from plants, the later steps of the pathway, resulting in the production of L-serine from (R)-glycerate, have been described from animals [PMID 13385257] and bacteria [PMID 4315933].

Steps:
1. D-glycerate + NAD(P)+ <=> hydroxypyruvate + NAD(P)H + H+ (EC 1.1.1.81; HYDROXYPYRUVATE-REDUCTASE-RXN)
   enzyme: hydroxypyruvate reductase, encoded by Zm00021ab089240, Zm00021ab097560, Zm00021ab232160, Zm00021ab304460, Zm00021ab344060, Zm00021ab426930, Zm00021ab426950
2. glycine + hydroxypyruvate <=> glyoxylate + L-serine (EC 2.6.1.45; SERINE-GLYOXYLATE-AMINOTRANSFERASE-RXN)
   enzyme: serine--glyoxylate transaminase, encoded by Zm00021ab034850
3. L-alanine + hydroxypyruvate <=> pyruvate + L-serine (EC 2.6.1.51; SERINE--PYRUVATE-AMINOTRANSFERASE-RXN)
   enzyme: serine--pyruvate transaminase, encoded by Zm00021ab034850
   follows step 1

Genes (8): Zm00021ab089240, Zm00021ab097560, Zm00021ab232160, Zm00021ab304460, Zm00021ab344060, Zm00021ab426930, Zm00021ab426950, Zm00021ab034850
